Organism: Paenibacillus agaridevorans. Proteins placed by automatic annotation (unreviewed entries).

Sub-pathway: L-glutamate 5-semialdehyde from L-glutamate
Step 2 of 2: glutamate-5-semialdehyde dehydrogenase (EC 1.2.1.41). Genes: proA (PAT3040_06840, A0A2R5EZ84)
  L-glutamate 5-semialdehyde + phosphate + NADP(+) = L-glutamyl 5-phosphate + NADPH + H(+) [RHEA:19541]

Sub-pathway: L-proline from L-glutamate 5-semialdehyde
Step 1 of 1: pyrroline-5-carboxylate reductase (EC 1.5.1.2). Genes: proC (PAT3040_06841, A0A2R5F685)
  L-proline + NAD(+) = (S)-1-pyrroline-5-carboxylate + NADH + 2 H(+) [RHEA:14105]
  L-proline + NADP(+) = (S)-1-pyrroline-5-carboxylate + NADPH + 2 H(+) [RHEA:14109]
Step 1 of 1: pyrroline-5-carboxylate reductase (EC 1.5.1.2). Genes: proC (PAT3040_07097, A0A2R5F278)
  L-proline + NADP(+) = (S)-1-pyrroline-5-carboxylate + NADPH + 2 H(+) [RHEA:14109]
  L-proline + NAD(+) = (S)-1-pyrroline-5-carboxylate + NADH + 2 H(+) [RHEA:14105]

Pathway: L-proline biosynthesis (amino-acid biosynthesis) in Paenibacillus agaridevorans.
